Phospholipid biosynthesis in Ruminococcus albus 7 DSM 20455

Genome GCF_000179635.2 (Clostridia); 6 of 8 orthologous groups present.

- PlsC, 1-acyl-sn-glycerol-3-phosphate acyltransferase (COG0204; EC 2.3.1.51): RUMAL_RS05880 (WP_013497851.1, 216 aa), RUMAL_RS22475 (WP_242837749.1, 212 aa)
- CdsA, CDP-diglyceride synthetase (COG0575; EC 2.7.7.41): RUMAL_RS10765 (WP_013498771.1, 298 aa)
- Cls, Phosphatidylserine/phosphatidylglycerophosphate/cardiolipin synthase (COG1502; EC 2.7.8.8): RUMAL_RS13390 (WP_050793291.1, 445 aa), RUMAL_RS16640 (WP_013499842.1, 539 aa)
- Psd, Phosphatidylserine decarboxylase (COG0688; EC 4.1.1.65): RUMAL_RS01690 (WP_013497085.1, 290 aa)
- PgsA, Phosphatidylglycerophosphate synthase (COG0558; EC 2.7.8.5): RUMAL_RS05895 (WP_013497854.1, 223 aa), RUMAL_RS11175 (WP_028504182.1, 194 aa)
- PgpB, Membrane-associated phospholipid phosphatase (COG0671; EC 3.1.3.27): RUMAL_RS08020 (WP_013498238.1, 185 aa)
Not found in this genome: PlsB (COG2937), PgpA (COG1267)
